Cell wall organisation > hemicellulose > xyloglucan > modification and degradation
Oryza sativa ssp. japonica, MapMan bin assignment (PLAZA 5.0)

Identifier: 21.2.1.2
Parent bin: Cell wall organisation > hemicellulose > xyloglucan
Child terms with annotated genes: Cell wall organisation > hemicellulose > xyloglucan > modification and degradation > xyloglucan O-acetyltransferase (AXY9) (1); Cell wall organisation > hemicellulose > xyloglucan > modification and degradation > xyloglucan O-acetyltransferase (AXY4) (2); Cell wall organisation > hemicellulose > xyloglucan > modification and degradation > 1,2-alpha-fucosidase (2); Cell wall organisation > hemicellulose > xyloglucan > modification and degradation > 1,2-beta-galactosidase (1); Cell wall organisation > hemicellulose > xyloglucan > modification and degradation > 1,6-alpha-xylosidase (1); Cell wall organisation > hemicellulose > xyloglucan > modification and degradation > xyloglucan endotransglucosylase/hydrolase (2); Cell wall organisation > hemicellulose > xyloglucan > modification and degradation > alpha-L-fucosidase (FXG) (2)

Cell wall organisation > hemicellulose > xyloglucan > modification and degradation > xyloglucan O-acetyltransferase (AXY9) (1):
LOC9269470

Cell wall organisation > hemicellulose > xyloglucan > modification and degradation > xyloglucan O-acetyltransferase (AXY4) (2):
LOC4340595 LOC4346908

Cell wall organisation > hemicellulose > xyloglucan > modification and degradation > 1,2-alpha-fucosidase (2):
LOC107275619, LOC9269624

Cell wall organisation > hemicellulose > xyloglucan > modification and degradation > 1,2-beta-galactosidase (1):
- LOC4324777 (beta-galactosidase 3-like)

Cell wall organisation > hemicellulose > xyloglucan > modification and degradation > 1,6-alpha-xylosidase (1):
- LOC4325976 (alpha-xylosidase 1)

Cell wall organisation > hemicellulose > xyloglucan > modification and degradation > xyloglucan endotransglucosylase/hydrolase (2):
LOC107276157, LOC4343230

Cell wall organisation > hemicellulose > xyloglucan > modification and degradation > alpha-L-fucosidase (FXG) (2):
- LOC4343748 (GDSL esterase/lipase ACHE)
- LOC4343749 (GDSL esterase/lipase ACHE)
